Organism: Orrella dioscoreae. Proteins placed by automatic annotation (unreviewed entries).

Sub-pathway: 2-hydroxy-3-oxobutyl phosphate from D-ribulose 5-phosphate
Step 1 of 1: 3,4-dihydroxy-2-butanone-4-phosphate synthase (EC 4.1.99.12). Genes: ribB (ODI_R3665, A0A1C3JY15), ribB (ODI_R0017, A0A1C3K6I0)
  D-ribulose 5-phosphate = (2S)-2-hydroxy-3-oxobutyl phosphate + formate + H(+) [RHEA:18457]

Sub-pathway: 5-amino-6-(D-ribitylamino)uracil from GTP
Step 1 of 4: GTP cyclohydrolase II (EC 3.5.4.25). Genes: ODI_R2310 (A0A1C3K5F9)
  GTP + 4 H2O = 2,5-diamino-6-hydroxy-4-(5-phosphoribosylamino)-pyrimidine + formate + 2 phosphate + 3 H(+) [RHEA:23704]
Step 2 of 4: diaminohydroxyphosphoribosylaminopyrimidine deaminase (EC 3.5.4.26); 5-amino-6-(5-phosphoribosylamino)uracil reductase (EC 1.1.1.193). Genes: ODI_R0724 (A0A1C3JXE3)
  2,5-diamino-6-hydroxy-4-(5-phosphoribosylamino)-pyrimidine + H2O + H(+) = 5-amino-6-(5-phospho-D-ribosylamino)uracil + NH4(+) [RHEA:21868]
  5-amino-6-(5-phospho-D-ribitylamino)uracil + NADP(+) = 5-amino-6-(5-phospho-D-ribosylamino)uracil + NADPH + H(+) [RHEA:17845]

Sub-pathway: riboflavin from 2-hydroxy-3-oxobutyl phosphate and 5-amino-6-(D-ribitylamino)uracil
Step 1 of 2: 6,7-dimethyl-8-ribityllumazine synthase (EC 2.5.1.78). Genes: ribH (ODI_R3664, A0A1C3JXP9)
  (2S)-2-hydroxy-3-oxobutyl phosphate + 5-amino-6-(D-ribitylamino)uracil = 6,7-dimethyl-8-(1-D-ribityl)lumazine + phosphate + 2 H2O + H(+) [RHEA:26152]

Pathway: riboflavin biosynthesis (cofactor biosynthesis) in Orrella dioscoreae.
